N(7)-methylguanine-tRNA biosynthesis in Acetivibrio mesophilus

Class: tRNA modification. Proteins placed by automatic annotation (unreviewed entries).

Member: tRNA (guanine(46)-N(7))-methyltransferase (EC 2.1.1.33). Genes: trmB (EFD62_08305, A0A4Q0I4C2)
  guanosine(46) in tRNA + S-adenosyl-L-methionine = N(7)-methylguanosine(46) in tRNA + S-adenosyl-L-homocysteine [RHEA:42708]
